Organism: Phototrophicus methaneseepsis. Proteins placed by automatic annotation (unreviewed entries).

Sub-pathway: sirohydrochlorin from precorrin-2
Step 1 of 1: precorrin-2 dehydrogenase (EC 1.3.1.76). Genes: G4Y79_06935 (A0A7S8IFZ0)
  precorrin-2 + NAD(+) = sirohydrochlorin + NADH + 2 H(+) [RHEA:15613]

Pathway: siroheme biosynthesis (porphyrin-containing compound metabolism) in Phototrophicus methaneseepsis.
